Pathway: Histidine metabolism - Klebsiella electrica
KEGG pathway ree00340
Organism: Klebsiella electrica (Prokaryotes > Bacteria > Enterobacteria > Klebsiella)
Genes are placed on KEGG's reference pathway by orthology. The organism may not use every step.
Class: Metabolism > Amino acid metabolism

## Histidine biosynthesis, PRPP => histidine (module M00026, complete in this genome)
(1) 5-Phospho-alpha-D-ribose 1-diphosphate <=> 1-(5-Phospho-D-ribosyl)-ATP. 1-(5-Phospho-D-ribosyl)-ATP + Diphosphate <=> ATP + 5-Phospho-alpha-D-ribose 1-diphosphate (R01071, EC 2.4.2.17). Catalysed by ATP phosphoribosyltransferase: hisG (electrica_01707).
(2) 1-(5-Phospho-D-ribosyl)-ATP => Phosphoribosyl-AMP. 1-(5-Phospho-D-ribosyl)-ATP + H2O <=> Phosphoribosyl-AMP + Diphosphate (R04035, EC 3.6.1.31). Catalysed by phosphoribosyl-AMP cyclohydrolase / phosphoribosyl-ATP pyrophosphohydrolase: hisE (electrica_01700).
(3) Phosphoribosyl-AMP => 5-(5-Phospho-D-ribosylaminoformimino)-1-(5-phosphoribosyl)-imidazole-4-carboxamide. Phosphoribosyl-AMP + H2O <=> 5-(5-Phospho-D-ribosylaminoformimino)-1-(5-phosphoribosyl)-imidazole-4-carboxamide (R04037, EC 3.5.4.19). Catalysed by phosphoribosyl-AMP cyclohydrolase / phosphoribosyl-ATP pyrophosphohydrolase: hisE.
(4) 5-(5-Phospho-D-ribosylaminoformimino)-1-(5-phosphoribosyl)-imidazole-4-carboxamide <=> N-(5'-Phospho-D-1'-ribulosylformimino)-5-amino-1-(5''-phospho-D-ribosyl)-4-imidazolecarboxamide (R04640, EC 5.3.1.16). Catalysed by phosphoribosylformimino-5-aminoimidazole carboxamide ribotide isomerase: hisA (electrica_01702).
(5) N-(5'-Phospho-D-1'-ribulosylformimino)-5-amino-1-(5''-phospho-D-ribosyl)-4-imidazolecarboxamide => D-erythro-1-(Imidazol-4-yl)glycerol 3-phosphate. N-(5'-Phospho-D-1'-ribulosylformimino)-5-amino-1-(5''-phospho-D-ribosyl)-4-imidazolecarboxamide + L-Glutamine <=> D-erythro-1-(Imidazol-4-yl)glycerol 3-phosphate + 1-(5'-Phosphoribosyl)-5-amino-4-imidazolecarboxamide + L-Glutamate (R04558, EC 4.3.2.10). Catalysed by imidazole glycerol-phosphate synthase subunit HisF: hisF (electrica_01701); imidazole glycerol-phosphate synthase subunit HisH: hisH (electrica_01703).
(6) D-erythro-1-(Imidazol-4-yl)glycerol 3-phosphate => 3-(Imidazol-4-yl)-2-oxopropyl phosphate. D-erythro-1-(Imidazol-4-yl)glycerol 3-phosphate <=> 3-(Imidazol-4-yl)-2-oxopropyl phosphate + H2O (R03457, EC 4.2.1.19). Catalysed by imidazoleglycerol-phosphate dehydratase / histidinol-phosphatase: hisB (electrica_01704).
(7) 3-(Imidazol-4-yl)-2-oxopropyl phosphate <=> L-Histidinol phosphate. L-Histidinol phosphate + 2-Oxoglutarate <=> 3-(Imidazol-4-yl)-2-oxopropyl phosphate + L-Glutamate (R03243, EC 2.6.1.9). Catalysed by histidinol-phosphate aminotransferase: hisC (electrica_01705).
(8) L-Histidinol phosphate => L-Histidinol. L-Histidinol phosphate + H2O <=> L-Histidinol + Orthophosphate (R03013, EC 3.1.3.15). Catalysed by imidazoleglycerol-phosphate dehydratase / histidinol-phosphatase: hisB.
(9) L-Histidinol => L-Histidinal. L-Histidinol + NAD+ <=> L-Histidinal + NADH + H+ (R03012, EC 1.1.1.23). Catalysed by histidinol dehydrogenase: hisD (electrica_01706).
(10) L-Histidinal => L-Histidine. L-Histidinal + H2O + NAD+ <=> L-Histidine + NADH + H+ (R01163, EC 1.1.1.23). Catalysed by histidinol dehydrogenase: hisD.

## Histidine degradation, histidine => N-formiminoglutamate => glutamate (module M00045, complete in this genome)
(1) L-Histidine => Urocanate. L-Histidine <=> Urocanate + Ammonia (R01168, EC 4.3.1.3). Catalysed by histidine ammonia-lyase: hutH_1 (electrica_01217), hutH_2 (electrica_02921), hutH_3 (electrica_03548).
(2) Urocanate => 4-Imidazolone-5-propanoate. 4-Imidazolone-5-propanoate <=> Urocanate + H2O (R02914, EC 4.2.1.49). Catalysed by urocanate hydratase: hutU_1 (electrica_01222), hutU_2 (electrica_03549).
(3) 4-Imidazolone-5-propanoate => N-Formimino-L-glutamate. 4-Imidazolone-5-propanoate + H2O <=> N-Formimino-L-glutamate (R02288, EC 3.5.2.7). Catalysed by imidazolonepropionase: hutI_1 (electrica_01224), hutI_2 (electrica_03551).
(4) N-Formimino-L-glutamate => N-Formyl-L-glutamate. N-Formimino-L-glutamate + H2O <=> N-Formyl-L-glutamate + Ammonia (R02286, EC 3.5.3.13). Catalysed by formimidoylglutamate deiminase: electrica_01214.
(5) N-Formyl-L-glutamate => L-Glutamate. N-Formyl-L-glutamate + H2O <=> Formate + L-Glutamate (R00525, EC 3.5.1.68). Catalysed by N-formylglutamate deformylase: electrica_01225.

## Further reactions
  L-Histidine => Histamine. L-Histidine <=> Histamine + CO2 (R01167, EC 4.1.1.22). Catalysed by histidine decarboxylase: hdc (electrica_00039).

## Modules complete in this genome
  Histidine biosynthesis, PRPP => histidine (M00026)
  Histidine degradation, histidine => N-formiminoglutamate => glutamate (M00045)
